Organism: Leptospira neocaledonica. Proteins placed by automatic annotation (unreviewed entries).

Member: acyl phosphate:glycerol-3-phosphate acyltransferase (EC 2.3.1.275). Genes: plsY (CH365_11825, A0A2M9ZY04)
  an acyl phosphate + sn-glycerol 3-phosphate = a 1-acyl-sn-glycero-3-phosphate + phosphate [RHEA:34075]
Member: phosphate acyltransferase (EC 2.3.1.274). Genes: plsX (CH365_10720, A0A2M9ZYR0)
  a fatty acyl-[ACP] + phosphate = an acyl phosphate + holo-[ACP] [RHEA:42292]

Pathway: phospholipid metabolism (lipid metabolism) in Leptospira neocaledonica.
